Organism: Vitreoscilla filiformis. Proteins placed by automatic annotation (unreviewed entries).

Member: apolipoprotein N-acyltransferase (EC 2.3.1.269). Genes: lnt (VITFI_CDS1464, A0A221KDZ7)
  N-terminal S-1,2-diacyl-sn-glyceryl-L-cysteinyl-[lipoprotein] + a glycerophospholipid = N-acyl-S-1,2-diacyl-sn-glyceryl-L-cysteinyl-[lipoprotein] + a 2-acyl-sn-glycero-3-phospholipid + H(+) [RHEA:48228]

Pathway: lipoprotein biosynthesis (N-acyl transfer) (protein modification) in Vitreoscilla filiformis.
